Glutathione biosynthesis in Strongyloides ratti

Class: Sulfur metabolism. Proteins placed by automatic annotation (unreviewed entries).

Sub-pathway: glutathione from L-cysteine and L-glutamate
Step 1 of 2: glutamate--cysteine ligase (EC 6.3.2.2). Genes: SRAE_X000066700 (A0A090LNA4)
  L-cysteine + L-glutamate + ATP = gamma-L-glutamyl-L-cysteine + ADP + phosphate + H(+) [RHEA:13285]
Step 2 of 2: glutathione synthase (EC 6.3.2.3). Genes: SRAE_0000020800 (A0A090MS50), SRAE_2000434200 (A0A090MZX5)
  gamma-L-glutamyl-L-cysteine + glycine + ATP = glutathione + ADP + phosphate + H(+) [RHEA:13557]

Not placed at a step:
Other members. Genes: SRAE_X000171300 (A0A090KVS0)
